A KEGG organism pathway
Organism: Pectobacterium parmentieri RNS 08-42-1A (Prokaryotes > Bacteria > Enterobacteria > Pectobacterium)
Projected from a reference pathway through KEGG orthologs, so not all of it need apply to this organism.

[Reactions]
  L-Tyrosine => L-Tyrosyl-tRNA(Tyr). ATP + L-Tyrosine + tRNA(Tyr) <=> AMP + Diphosphate + L-Tyrosyl-tRNA(Tyr) (R02918, EC 6.1.1.1). Catalysed by tyrosyl-tRNA synthetase: A8F97_05380.
  L-Alanine => L-Alanyl-tRNA. ATP + L-Alanine + tRNA(Ala) <=> AMP + Diphosphate + L-Alanyl-tRNA (R03038, EC 6.1.1.7). Catalysed by alanyl-tRNA synthetase: A8F97_13365.
  L-Arginine => L-Arginyl-tRNA(Arg). ATP + L-Arginine + tRNA(Arg) <=> AMP + Diphosphate + L-Arginyl-tRNA(Arg) (R03646, EC 6.1.1.19). Catalysed by arginyl-tRNA synthetase: A8F97_08435.
  L-Asparagine => L-Asparaginyl-tRNA(Asn). ATP + L-Asparagine + tRNA(Asn) <=> AMP + Diphosphate + L-Asparaginyl-tRNA(Asn) (R03648, EC 6.1.1.22). Catalysed by asparaginyl-tRNA synthetase: A8F97_08570.
  L-Cysteine => L-Cysteinyl-tRNA(Cys). ATP + L-Cysteine + tRNA(Cys) <=> AMP + Diphosphate + L-Cysteinyl-tRNA(Cys) (R03650, EC 6.1.1.16). Catalysed by cysteinyl-tRNA synthetase: A8F97_12150.
  L-Glutamine => Glutaminyl-tRNA. ATP + L-Glutamine + tRNA(Gln) <=> AMP + Diphosphate + Glutaminyl-tRNA (R03652, EC 6.1.1.18). Catalysed by glutaminyl-tRNA synthetase: A8F97_03050.
  Glycine => Glycyl-tRNA(Gly). ATP + Glycine + tRNA(Gly) <=> AMP + Diphosphate + Glycyl-tRNA(Gly) (R03654, EC 6.1.1.14). Catalysed by glycyl-tRNA synthetase alpha chain: A8F97_19205; glycyl-tRNA synthetase beta chain: A8F97_19210.
  L-Histidine => L-Histidyl-tRNA(His). ATP + L-Histidine + tRNA(His) <=> AMP + Diphosphate + L-Histidyl-tRNA(His) (R03655, EC 6.1.1.21). Catalysed by histidyl-tRNA synthetase: A8F97_12560.
  L-Isoleucine => L-Isoleucyl-tRNA(Ile). ATP + L-Isoleucine + tRNA(Ile) <=> AMP + Diphosphate + L-Isoleucyl-tRNA(Ile) (R03656, EC 6.1.1.5). Catalysed by isoleucyl-tRNA synthetase: A8F97_22255.
  L-Leucine => L-Leucyl-tRNA. ATP + L-Leucine + tRNA(Leu) <=> AMP + Diphosphate + L-Leucyl-tRNA (R03657, EC 6.1.1.4). Catalysed by leucyl-tRNA synthetase: A8F97_02930.
  L-Lysine => L-Lysyl-tRNA. ATP + L-Lysine + tRNA(Lys) <=> AMP + Diphosphate + L-Lysyl-tRNA (R03658, EC 6.1.1.6). Catalysed by lysyl-tRNA synthetase, class II: A8F97_14615.
  L-Methionine => L-Methionyl-tRNA. ATP + L-Methionine + tRNA(Met) <=> AMP + Diphosphate + L-Methionyl-tRNA (R03659, EC 6.1.1.10). Catalysed by methionyl-tRNA synthetase: metG (A8F97_03475).
  L-Methionyl-tRNA + 10-Formyltetrahydrofolate <=> Tetrahydrofolate + N-Formylmethionyl-tRNA (R03940, EC 2.1.2.9). Catalysed by methionyl-tRNA formyltransferase: A8F97_21635.
  L-Phenylalanine => L-Phenylalanyl-tRNA(Phe). ATP + L-Phenylalanine + tRNA(Phe) <=> AMP + Diphosphate + L-Phenylalanyl-tRNA(Phe) (R03660, EC 6.1.1.20). Catalysed by phenylalanyl-tRNA synthetase alpha chain: A8F97_07690; phenylalanyl-tRNA synthetase beta chain: A8F97_07685.
  L-Proline => L-Prolyl-tRNA(Pro). ATP + L-Proline + tRNA(Pro) <=> AMP + Diphosphate + L-Prolyl-tRNA(Pro) (R03661, EC 6.1.1.15). Catalysed by prolyl-tRNA synthetase: A8F97_01080.
  L-Serine => L-Seryl-tRNA(Ser). ATP + L-Serine + tRNA(Ser) <=> AMP + Diphosphate + L-Seryl-tRNA(Ser) (R03662, EC 6.1.1.11). Catalysed by seryl-tRNA synthetase: A8F97_08895.
  L-Threonine => L-Threonyl-tRNA(Thr). ATP + L-Threonine + tRNA(Thr) <=> AMP + Diphosphate + L-Threonyl-tRNA(Thr) (R03663, EC 6.1.1.3). Catalysed by threonyl-tRNA synthetase: A8F97_07710.
  L-Tryptophan => L-Tryptophanyl-tRNA(Trp). ATP + L-Tryptophan + tRNA(Trp) <=> AMP + Diphosphate + L-Tryptophanyl-tRNA(Trp) (R03664, EC 6.1.1.2). Catalysed by tryptophanyl-tRNA synthetase: A8F97_21205.
  L-Valine => L-Valyl-tRNA(Val). ATP + L-Valine + tRNA(Val) <=> AMP + Diphosphate + L-Valyl-tRNA(Val) (R03665, EC 6.1.1.9). Catalysed by valyl-tRNA synthetase: A8F97_16240.
  L-Aspartate => L-Aspartyl-tRNA(Asp). tRNA(Asp) + L-Aspartate + ATP <=> L-Aspartyl-tRNA(Asp) + Diphosphate + AMP (R05577, EC 6.1.1.12). Catalysed by aspartyl-tRNA synthetase: A8F97_08370.
  L-Glutamate => L-Glutamyl-tRNA(Glu). tRNA(Glu) + L-Glutamate + ATP <=> L-Glutamyl-tRNA(Glu) + Diphosphate + AMP (R05578, EC 6.1.1.17). Catalysed by glutamyl-tRNA synthetase: A8F97_12915.
  L-Serine => L-Seryl-tRNA(Sec). ATP + L-Serine + tRNA(Sec) <=> AMP + Diphosphate + L-Seryl-tRNA(Sec) (R08218, EC 6.1.1.11). Catalysed by seryl-tRNA synthetase: A8F97_08895.
  L-Seryl-tRNA(Sec) => L-Selenocysteinyl-tRNA(Sec). L-Seryl-tRNA(Sec) + Selenophosphoric acid <=> L-Selenocysteinyl-tRNA(Sec) + Orthophosphate (R08219, EC 2.9.1.1). Catalysed by L-seryl-tRNA(Ser) seleniumtransferase: A8F97_14335.

[Other genes on the map]
  A8F97_13220: tRNA-Ala [K14218]
  A8F97_12900: tRNA-Ala [K14218]
  A8F97_12905: tRNA-Ala [K14218]
  A8F97_18835: tRNA-Ala [K14218]
  A8F97_20315: tRNA-Ala [K14218]
  A8F97_20530: tRNA-Arg [K14219]
  A8F97_13340: tRNA-Arg [K14219]
  A8F97_11860: tRNA-Arg [K14219]
  A8F97_11585: tRNA-Arg [K14219]
  A8F97_13345: tRNA-Arg [K14219]
  A8F97_13350: tRNA-Arg [K14219]
  A8F97_09945: tRNA-Asn [K14220]
  A8F97_10160: tRNA-Asn [K14220]
  A8F97_10460: tRNA-Asn [K14220]
  A8F97_13170: tRNA-Asp [K14221]
  A8F97_13205: tRNA-Asp [K14221]
  A8F97_20330: tRNA-Asp [K14221]
  A8F97_10405: tRNA-Cys [K14222]
  A8F97_02995: tRNA-Gln [K14223]
  A8F97_03010: tRNA-Gln [K14223]
  A8F97_03005: tRNA-Gln [K14223]
  A8F97_01120: tRNA-Glu [K14224]
  A8F97_17220: tRNA-Glu [K14224]
  A8F97_17415: tRNA-Glu [K14224]
  A8F97_21685: tRNA-Glu [K14224]
  A8F97_05130: tRNA-Gly [K14225]
  A8F97_10410: tRNA-Gly [K14225]
  A8F97_21850: tRNA-Gly [K14225]
  A8F97_21855: tRNA-Gly [K14225]
  A8F97_14600: tRNA-Gly [K14225]
  A8F97_17370: tRNA-Gly [K14225]
  A8F97_20535: tRNA-His [K14226]
  A8F97_13225: tRNA-Ile [K14227]
  A8F97_18830: tRNA-Ile [K14227]
  A8F97_20310: tRNA-Ile [K14227]
  A8F97_16215: tRNA-Leu [K14228]
  A8F97_03015: tRNA-Leu [K14228]
  A8F97_14935: tRNA-Leu [K14228]
  A8F97_10400: tRNA-Leu [K14228]
  A8F97_14780: tRNA-Leu [K14228]
  A8F97_14785: tRNA-Leu [K14228]
  A8F97_14790: tRNA-Leu [K14228]
  A8F97_20540: tRNA-Leu [K14228]
  A8F97_03260: tRNA-Lys [K14229]
  A8F97_03265: tRNA-Lys [K14229]
  A8F97_12935: tRNA-Lys [K14229]
  A8F97_10440: tRNA-Lys [K14229]
  A8F97_15055: tRNA-Met [K14230]
  A8F97_03020: tRNA-Met [K14230]
  A8F97_14930: tRNA-Met [K14230]
  A8F97_01735: tRNA-Met [K14230]
  A8F97_01740: tRNA-Met [K14230]
  A8F97_01745: tRNA-Met [K14230]
  A8F97_03000: tRNA-Met [K14230]
  A8F97_01560: tRNA-Phe [K14231]
  A8F97_15370: tRNA-Phe [K14231]
  A8F97_19005: tRNA-Pro [K14232]
  A8F97_09325: tRNA-Pro [K14232]
  A8F97_20545: tRNA-Pro [K14232]
  A8F97_13355: tRNA-Ser [K14233]
  A8F97_04320: tRNA-Ser [K14233]
  A8F97_03425: tRNA-Ser [K14233]
  A8F97_04415: tRNA-Ser [K14233]
  A8F97_08485: tRNA-Ser [K14233]
  A8F97_10150: tRNA-Ser [K14233]
  A8F97_01135: tRNA-Thr [K14234]
  A8F97_17365: tRNA-Thr [K14234]
  A8F97_17380: tRNA-Thr [K14234]
  A8F97_01500: tRNA-Thr [K14234]
  A8F97_20335: tRNA-Trp [K14235]
  A8F97_07245: tRNA-Tyr [K14236]
  A8F97_17375: tRNA-Tyr [K14236]
  A8F97_05305: tRNA-Val [K14237]
  A8F97_12920: tRNA-Val [K14237]
  A8F97_05200: tRNA-Val [K14237]
  A8F97_12925: tRNA-Val [K14237]
  A8F97_12930: tRNA-Val [K14237]

[Compounds on the reference map, across all species]
L-Glutamate; Glycine; L-Alanine; L-Lysine; L-Aspartate; L-Arginine; L-Glutamine; L-Serine; L-Methionine; L-Tryptophan; L-Phenylalanine; L-Tyrosine; L-Cysteine; Tetrahydrofolate; L-Leucine; L-Histidine; L-Proline; L-Asparagine; L-Valine; L-Threonine; 10-Formyltetrahydrofolate; L-Isoleucine; L-Alanyl-tRNA; O-Phospho-L-serine; L-Lysyl-tRNA; L-Leucyl-tRNA; L-Arginyl-tRNA(Arg); Glutaminyl-tRNA; Glycyl-tRNA(Gly); L-Methionyl-tRNA; L-Seryl-tRNA(Ser); L-Valyl-tRNA(Val); L-Prolyl-tRNA(Pro); L-Tyrosyl-tRNA(Tyr); L-Aspartyl-tRNA(Asp); L-Glutamyl-tRNA(Glu); L-Histidyl-tRNA(His); L-Threonyl-tRNA(Thr); L-Cysteinyl-tRNA(Cys); L-Isoleucyl-tRNA(Ile); N-Formylmethionyl-tRNA; L-Asparaginyl-tRNA(Asn); L-Phenylalanyl-tRNA(Phe); L-Tryptophanyl-tRNA(Trp); L-Glutamyl-tRNA(Gln); L-Aspartyl-tRNA(Asn); L-Seryl-tRNA(Sec); L-Selenocysteinyl-tRNA(Sec); L-Pyrrolysine; O-Phosphoseryl-tRNA(Sec); O-Phosphoseryl-tRNA(Cys); L-Pyrrolysyl-tRNA(Pyl)

This pathway is Aminoacyl-tRNA biosynthesis - Pectobacterium parmentieri RNS 08-42-1A.
KEGG pathway ppar00970
Class: Genetic Information Processing > Translation

[Related pathways]
  Alanine, aspartate and glutamate metabolism; Glycine, serine and threonine metabolism; Cysteine and methionine metabolism; Valine, leucine and isoleucine biosynthesis; Lysine biosynthesis; Arginine and proline metabolism; Histidine metabolism; Tryptophan metabolism; Phenylalanine, tyrosine and tryptophan biosynthesis
